EMBL GEMs Geobacter bemidjiensis Bem: Pentose phosphate pathway
Organism: Geobacter bemidjiensis Bem
5 reactions and 7 genes.
The model file names no subsystems; reactions are grouped by the subsystem or pathway that their identifiers have in BiGG, VMH, KEGG or MetaCyc, so a group may be only a fragment of its pathway.

- Alpha-D-Ribose 5-phosphate <-> D-Ribulose 5-phosphate in the cytosol. Ribose-5-phosphate isomerase (EC 5.3.1.6), encoded by WP_012531538.1.
- D-Ribulose 5-phosphate <-> D-Xylulose 5-phosphate in the cytosol. Ribulose 5-phosphate 3-epimerase (EC 5.1.3.1), encoded by WP_012531956.1.
- Alpha-D-Ribose 5-phosphate + D-Xylulose 5-phosphate <-> Glyceraldehyde 3-phosphate + Sedoheptulose 7-phosphate in the cytosol. Transketolase (EC 2.2.1.1), encoded by WP_012529809.1 or (WP_012528718.1 and WP_012528719.1).
- Glyceraldehyde 3-phosphate + Sedoheptulose 7-phosphate <-> D-Erythrose 4-phosphate + D-Fructose 6-phosphate in the cytosol. Transaldolase (EC 2.2.1.2), encoded by WP_012529045.1 or WP_012529810.1.
- D-Erythrose 4-phosphate + D-Xylulose 5-phosphate <-> D-Fructose 6-phosphate + Glyceraldehyde 3-phosphate in the cytosol. Transketolase (EC 2.2.1.1), encoded by WP_012529809.1 or (WP_012528718.1 and WP_012528719.1).